One subsystem of AGORA2 Bifidobacterium stercoris ERR1204054, a genome-scale metabolic model of Bifidobacterium stercoris ERR1204054, version 2.01: 11 reactions and 10 genes.

1. acetaldehyde dehydrogenase (acetylating), EC 1.2.1.10
   Acetaldehyde + Coenzyme A + Nicotinamide adenine dinucleotide ⇌ Acetyl-CoA + proton + Nicotinamide adenine dinucleotide - reduced  (cytosol)
   Genes: ERR1204054.contigs.RAST.CDS.492
   MetaNetX MNXR353

2. Acetyl-CoA:carbon-dioxide ligase (ADP-forming), EC 6.4.1.2
   Acetyl-CoA + Carboxybiotin-carboxyl-carrier protein → Holocarboxylase (biotin covalent bound to Lys residue of apoC) + Malonyl-CoA  (cytosol)
   Genes: ERR1204054.contigs.RAST.CDS.1146 and ERR1204054.contigs.RAST.CDS.1146
   MetaNetX MNXR48676

3. phosphotransacetylase, EC 2.3.1.8
   Acetyl-CoA + hydrogenphosphate ⇌ Acetyl phosphate + Coenzyme A  (cytosol)
   Genes: ERR1204054.contigs.RAST.CDS.1268
   MetaNetX MNXR4502

4. acetate kinase, EC 2.7.2.1
   Acetate + ATP ⇌ Acetyl phosphate + ADP  (cytosol)
   Genes: ERR1204054.contigs.RAST.CDS.1269
   MetaNetX MNXR390

5. 2-Oxogluterate synthase, EC 1.2.4.2, 1.8.1.4, 2.3.1.61
   Carbon dioxide + Nicotinamide adenine dinucleotide - reduced + Succinyl-CoA → 2-Oxoglutarate + Coenzyme A + Nicotinamide adenine dinucleotide  (cytosol)
   Genes: ERR1204054.contigs.RAST.CDS.1550
   MetaNetX MNXR595

6. alcohol dehydrogenase (glycerol), EC 1.1.1.1
   D-Glyceraldehyde + proton + Nicotinamide adenine dinucleotide - reduced ⇌ Glycerol + Nicotinamide adenine dinucleotide  (cytosol)
   Genes: ERR1204054.contigs.RAST.CDS.492 or ERR1204054.contigs.RAST.CDS.163
   MetaNetX MNXR68334

7. L-Lactate dehydrogenase, irreversible
   2 Ferricytochrome c + L-lactate → 2 Ferrocytochrome C + 2 proton + Pyruvate  (cytosol)
   Genes: ERR1204054.contigs.RAST.CDS.1807

8. pyruvate formate lyase, EC 2.3.1.54
   Coenzyme A + Pyruvate → Acetyl-CoA + Formate  (cytosol)
   Genes: ERR1204054.contigs.RAST.CDS.1611 or ERR1204054.contigs.RAST.CDS.1610
   MetaNetX MNXR4175

9. L-Lactate dehydrogenase (ubiquinone), EC 1.1.2.3
   L-lactate + Ubiquinone-8 → Pyruvate + Ubiquinol-8  (cytosol)
   Genes: ERR1204054.contigs.RAST.CDS.1807
   MetaNetX MNXR55668

10. L-Lactate dehydrogenase (menaquinone), EC 1.1.2.3
   L-lactate + Menaquinone 8 → Menaquinol 8 + Pyruvate  (cytosol)
   Genes: ERR1204054.contigs.RAST.CDS.1807
   MetaNetX MNXR69304

11. phosphoenolpyruvate carboxylase, reversible, EC 4.1.1.31
   proton + Oxaloacetate + hydrogenphosphate ⇌ Carbon dioxide + Water + Phosphoenolpyruvate  (cytosol)
   Genes: ERR1204054.contigs.RAST.CDS.869
   MetaNetX MNXR4381

Subsystem: Pyruvate metabolism